# Protein modification > phosphorylation > TKL protein kinase superfamily > LRR-VI protein kinase families > protein kinase (LRR-VI-1)

Organism: Schrenkiella parvula
Source: MapMan bin assignment (PLAZA 5.0)

Genes assigned to this bin (6):
- Sp1g12760
- Sp2g13880
- Sp2g26500
- Sp3g02740
- Sp6g29820
- SpUn0049_0010

Identifier: 18.4.1.6.1
Parent bin: Protein modification > phosphorylation > TKL protein kinase superfamily > LRR-VI protein kinase families
